Pathway: Amino sugar and nucleotide sugar metabolism - Sanguibacter sp. HDW7
KEGG pathway sanw00520
Organism: Sanguibacter sp. HDW7 (Prokaryotes > Bacteria > Actinomycetota > Sanguibacter)
The steps and any description are KEGG's general ones. This genome's genes are matched to them by orthology.
Class: Metabolism > Glycan biosynthesis and metabolism

## UDP-MurNAc biosynthesis, Fru-6P => UDP-MurNAc (module M00995, complete in this genome)
1. D-Fructose 6-phosphate => D-Glucosamine 6-phosphate. L-Glutamine + D-Fructose 6-phosphate <=> L-Glutamate + D-Glucosamine 6-phosphate (R00768, EC 2.6.1.16). Catalysed by glutamine---fructose-6-phosphate transaminase (isomerizing): glmS (G7063_03355).
2. D-Glucosamine 6-phosphate <=> alpha-D-Glucosamine 1-phosphate. alpha-D-Glucosamine 1-phosphate <=> D-Glucosamine 6-phosphate (R02060, EC 5.4.2.10). Catalysed by phosphoglucosamine mutase: G7063_03335.
3. alpha-D-Glucosamine 1-phosphate => N-Acetyl-alpha-D-glucosamine 1-phosphate. Acetyl-CoA + alpha-D-Glucosamine 1-phosphate <=> CoA + N-Acetyl-alpha-D-glucosamine 1-phosphate (R05332, EC 2.3.1.157). Catalysed by bifunctional UDP-N-acetylglucosamine pyrophosphorylase / glucosamine-1-phosphate N-acetyltransferase: glmU (G7063_11700).
4. N-Acetyl-alpha-D-glucosamine 1-phosphate => UDP-N-acetyl-alpha-D-glucosamine. UTP + N-Acetyl-alpha-D-glucosamine 1-phosphate <=> Diphosphate + UDP-N-acetyl-alpha-D-glucosamine (R00416, EC 2.7.7.23). Catalysed by bifunctional UDP-N-acetylglucosamine pyrophosphorylase / glucosamine-1-phosphate N-acetyltransferase: glmU.
5. UDP-N-acetyl-alpha-D-glucosamine => UDP-N-acetyl-3-(1-carboxyvinyl)-D-glucosamine. Phosphoenolpyruvate + UDP-N-acetyl-alpha-D-glucosamine <=> UDP-N-acetyl-3-(1-carboxyvinyl)-D-glucosamine + Orthophosphate (R00660, EC 2.5.1.7). Catalysed by UDP-N-acetylglucosamine 1-carboxyvinyltransferase: murA (G7063_09930).
6. UDP-N-acetyl-3-(1-carboxyvinyl)-D-glucosamine => UDP-N-acetylmuramate. UDP-N-acetylmuramate + NAD+ <=> UDP-N-acetyl-3-(1-carboxyvinyl)-D-glucosamine + NADH + H+ (R03191, EC 1.3.1.98). Catalysed by UDP-N-acetylmuramate dehydrogenase: G7063_02945. Alternatively: UDP-N-acetylmuramate + NADP+ <=> UDP-N-acetyl-3-(1-carboxyvinyl)-D-glucosamine + NADPH + H+ (R03192, EC 1.3.1.98). Catalysed by UDP-N-acetylmuramate dehydrogenase: G7063_02945.

## UDP-Glc biosynthesis, Glc => UDP-Glc (module M00549, complete in this genome)
1. alpha-D-Glucose => alpha-D-Glucose 6-phosphate. ATP + alpha-D-Glucose <=> ADP + alpha-D-Glucose 6-phosphate (R01786, EC 2.7.1.2). Catalysed by glucokinase: G7063_00195, G7063_08735, G7063_11890, G7063_14445. Alternatively: Polyphosphate + alpha-D-Glucose <=> Polyphosphate + alpha-D-Glucose 6-phosphate (R02189, EC 2.7.1.63). Catalysed by polyphosphate glucokinase: G7063_03300, G7063_08950.
2. alpha-D-Glucose 6-phosphate <=> D-Glucose 1-phosphate. D-Glucose 1-phosphate <=> alpha-D-Glucose 6-phosphate (R00959, EC 5.4.2.2). Catalysed by phosphoglucomutase: G7063_00495.
3. D-Glucose 1-phosphate <=> UDP-glucose. UTP + D-Glucose 1-phosphate <=> Diphosphate + UDP-glucose (R00289, EC 2.7.7.9). Catalysed by UTP--glucose-1-phosphate uridylyltransferase: G7063_11945.

## GDP-Man biosynthesis, Fru-6P => GDP-Man (module M01000, complete in this genome)
1. D-Fructose 6-phosphate <=> D-Mannose 6-phosphate. D-Mannose 6-phosphate <=> D-Fructose 6-phosphate (R00772, EC 5.3.1.8). Catalysed by mannose-6-phosphate isomerase: manA (G7063_12125).
2. D-Mannose 6-phosphate <=> D-Mannose 1-phosphate (R01818, EC 5.4.2.8). Catalysed by phosphomannomutase: G7063_04365.
3. D-Mannose 1-phosphate <=> GDP-mannose. GTP + D-Mannose 1-phosphate <=> Diphosphate + GDP-mannose (R00885, EC 2.7.7.13). Catalysed by mannose-1-phosphate guanylyltransferase: G7063_04245.

## UDP-Gal biosynthesis, Gal => UDP-Gal (module M00554, complete in this genome)
1. alpha-D-Galactose => alpha-D-Galactose 1-phosphate. ATP + alpha-D-Galactose <=> ADP + alpha-D-Galactose 1-phosphate (R01092, EC 2.7.1.6). Catalysed by galactokinase: galK (G7063_01890).
2. alpha-D-Galactose 1-phosphate <=> UDP-alpha-D-galactose. UDP-glucose + alpha-D-Galactose 1-phosphate <=> D-Glucose 1-phosphate + UDP-alpha-D-galactose (R00955, EC 2.7.7.12). Catalysed by UDPglucose--hexose-1-phosphate uridylyltransferase: galT (G7063_01885).

## UDP-Galf biosynthesis, UDP-Glc => UDP-Galf (module M01004, complete in this genome)
1. UDP-glucose <=> UDP-alpha-D-galactose (R00291, EC 5.1.3.2). Catalysed by UDP-glucose 4-epimerase: G7063_00615, G7063_11110, galE (G7063_13350).
2. UDP-alpha-D-galactose <=> UDP-alpha-D-galactofuranose (R00505, EC 5.4.99.9). Catalysed by UDP-galactopyranose mutase: glf (G7063_03875).

## Further reactions
* D-Glucosamine 6-phosphate => D-Fructose 6-phosphate. D-Glucosamine 6-phosphate + H2O <=> D-Fructose 6-phosphate + Ammonia (R00765, EC 3.5.99.6). Catalysed by glucosamine-6-phosphate deaminase: nagB (G7063_00190).
* UDP-N-acetyl-alpha-D-glucosamine <=> UDP-N-acetyl-D-mannosamine (R00420, EC 5.1.3.14). Catalysed by UDP-N-acetylglucosamine 2-epimerase (non-hydrolysing): wecB (G7063_03790).
* Chitin => N-Acetyl-D-glucosamine. Chitin + H2O <=> N-Acetyl-D-glucosamine + Chitin (R01206, EC 3.2.1.14). Catalysed by chitinase: G7063_03020, G7063_05825, G7063_06985, G7063_13800.
* N-Acetyl-D-mannosamine 6-phosphate <=> N-Acetyl-D-glucosamine 6-phosphate. N-Acetyl-D-glucosamine 6-phosphate <=> N-Acetyl-D-mannosamine 6-phosphate (R02087, EC 5.1.3.9). Catalysed by N-acylglucosamine-6-phosphate 2-epimerase: G7063_11885, G7063_14450.
* N-Acetyl-D-glucosamine 6-phosphate => D-Glucosamine 6-phosphate. N-Acetyl-D-glucosamine 6-phosphate + H2O <=> D-Glucosamine 6-phosphate + Acetate (R02059, EC 3.5.1.25). Catalysed by N-acetylglucosamine-6-phosphate deacetylase: G7063_10440.
* N-Acetyl-D-glucosamine => N-Acetyl-D-glucosamine 6-phosphate. Protein N(pi)-phospho-L-histidine + N-Acetyl-D-glucosamine <=> Protein histidine + N-Acetyl-D-glucosamine 6-phosphate (R05199, EC 2.7.1.193). Catalysed by sugar PTS system EIIA component: G7063_11560; N-acetylglucosamine PTS system EIICBA or EIICB component: G7063_11540.
* Chitin => Chitobiose. Chitin + H2O <=> Chitobiose + Chitin (R02334, EC 3.2.1.14). Catalysed by chitinase: G7063_03020, G7063_05825, G7063_06985, G7063_13800.
* Chitobiose => N-Acetyl-D-glucosamine. Chitobiose + H2O <=> 2 N-Acetyl-D-glucosamine (R00022, EC 3.2.1.52). Catalysed by hexosaminidase: G7063_00160, G7063_00165, G7063_14800.
* Chitobiose => N-Acetyl-D-glucosamine + N-Acetyl-alpha-D-glucosamine 1-phosphate. Chitobiose + Orthophosphate <=> N-Acetyl-D-glucosamine + N-Acetyl-alpha-D-glucosamine 1-phosphate (R09942, EC 2.4.1.280). Catalysed by N,N'-diacetylchitobiose phosphorylase: G7063_08990.
* N-Acetylmuramate => N-Acetylmuramic acid 6-phosphate. N-Acetylmuramate + Protein N(pi)-phospho-L-histidine <=> N-Acetylmuramic acid 6-phosphate + Protein histidine (R08559, EC 2.7.1.192). Catalysed by sugar PTS system EIIA component: G7063_11560.
* alpha-D-Glucose 6-phosphate <=> beta-D-Fructose 6-phosphate (R02740, EC 5.3.1.9). Catalysed by glucose-6-phosphate isomerase: pgi (G7063_04410).
* alpha-D-Glucose 6-phosphate <=> D-Fructose 6-phosphate (R13199, EC 5.3.1.9). Catalysed by glucose-6-phosphate isomerase: pgi.
* D-Glucose 1-phosphate <=> ADP-glucose. ATP + D-Glucose 1-phosphate <=> Diphosphate + ADP-glucose (R00948, EC 2.7.7.27). Catalysed by glucose-1-phosphate adenylyltransferase: glgC (G7063_07010).
* D-Glucose 1-phosphate => dTDP-glucose. dTTP + D-Glucose 1-phosphate <=> Diphosphate + dTDP-glucose (R02328, EC 2.7.7.24). Catalysed by glucose-1-phosphate thymidylyltransferase: rfbA (G7063_12105).
* UDP-L-arabinose <=> UDP-L-arabinofuranose (R09009, EC 5.4.99.9). Catalysed by UDP-galactopyranose mutase: glf.
* D-Fructose => D-Fructose 6-phosphate. ATP + D-Fructose <=> ADP + D-Fructose 6-phosphate (R00760, EC 2.7.1.4). Catalysed by fructokinase: G7063_10985.
* D-Glucose => alpha-D-Glucose 6-phosphate. Protein N(pi)-phospho-L-histidine + D-Glucose <=> Protein histidine + alpha-D-Glucose 6-phosphate (R02738, EC 2.7.1.199). Catalysed by sugar PTS system EIIA component: G7063_11560.

## Modules complete in this genome
* UDP-Glc biosynthesis, Glc => UDP-Glc (M00549)
* UDP-Gal biosynthesis, Gal => UDP-Gal (M00554)
* UDP-GlcNAc biosynthesis, prokaryotes, Fru-6P => UDP-GlcNAc (M00909)
* UDP-MurNAc biosynthesis, Fru-6P => UDP-MurNAc (M00995)
* UDP-Galf biosynthesis, UDP-Glc => UDP-Galf (M01004)
* GDP-Man biosynthesis, Fru-6P => GDP-Man (M01000)
